Organism: Populus trichocarpa
Source: PlantRegMap (part 3 of 4)
Method: promoter scan with the factor's binding motif, no further support

Genes with the motif in their promoter, continued:
Potri.001G163800 Potri.002G006400 Potri.007G088800 Potri.019G019800 Potri.005G113700 Potri.T002800 Potri.016G109700 Potri.002G234600 Potri.013G056800 Potri.017G017300 Potri.009G168100 Potri.008G058000 Potri.004G052700 Potri.007G064200 Potri.002G105300 Potri.006G143700 Potri.004G078600 Potri.019G054200 Potri.005G143800 Potri.007G038300 Potri.016G031100 Potri.002G257300 Potri.005G056500 Potri.014G109300 Potri.018G143100
Potri.014G066600 Potri.008G191700 Potri.004G229200 Potri.006G169000 Potri.003G092900 Potri.014G155600 Potri.013G152900 Potri.001G257100 Potri.013G075700 Potri.014G147100 Potri.006G261900 Potri.004G029100 Potri.004G047800 Potri.009G026000 Potri.004G048300 Potri.005G083800 Potri.018G103000 Potri.006G033100 Potri.002G125300 Potri.012G115800 Potri.017G070000 Potri.006G240300 Potri.001G016300 Potri.007G003200 Potri.005G135100
Potri.007G047700 Potri.010G151900 Potri.008G194000 Potri.001G137100 Potri.011G004200 Potri.017G096000 Potri.005G058900 Potri.008G209200 Potri.001G081900 Potri.002G140200 Potri.003G048500 Potri.003G189600 Potri.004G052200 Potri.008G206800 Potri.013G123300 Potri.003G125700 Potri.016G037400 Potri.008G127700 Potri.015G112400 Potri.010G069700 Potri.008G025300 Potri.010G109000 Potri.003G067400 Potri.003G127500 Potri.008G123700
Potri.014G131900 Potri.001G345900 Potri.001G114300 Potri.001G198500 Potri.001G112600 Potri.006G083100 Potri.009G106800 Potri.T168600 Potri.013G123000 Potri.016G001400 Potri.012G082200 Potri.001G105300 Potri.002G083900 Potri.016G120200 Potri.011G094900 Potri.014G065800 Potri.015G013100 Potri.014G151900 Potri.002G244900 Potri.012G066900 Potri.001G326500 Potri.001G159600 Potri.008G098500 Potri.013G066100 Potri.006G195200
Potri.007G055200 Potri.001G127200 Potri.019G130000 Potri.001G100900 Potri.006G220800 Potri.006G125300 Potri.002G144700 Potri.004G053400 Potri.001G430900 Potri.001G369300 Potri.010G247500 Potri.T136200 Potri.011G076700 Potri.010G233500 Potri.002G085700 Potri.013G104400 Potri.002G038800 Potri.005G208500 Potri.004G034100 Potri.015G008500 Potri.015G014700 Potri.005G093800 Potri.005G074800 Potri.004G090400 Potri.009G152100
Potri.010G045000 Potri.005G069500 Potri.004G068200 Potri.012G117300 Potri.001G253300 Potri.013G057000 Potri.001G397000 Potri.006G260600 Potri.006G185200 Potri.018G061500 Potri.002G015400 Potri.017G018900 Potri.T150700 Potri.001G385600 Potri.004G025500 Potri.005G061200 Potri.019G099400 Potri.013G062600 Potri.010G047800 Potri.015G056800 Potri.014G035800 Potri.010G075200 Potri.003G151700 Potri.001G131600 Potri.008G008300
Potri.003G034300 Potri.017G151200 Potri.001G172400 Potri.014G022100 Potri.013G117700 Potri.017G112000 Potri.T162700 Potri.016G066100 Potri.013G111100 Potri.012G019300 Potri.001G353400 Potri.019G085100 Potri.T148200 Potri.011G121600 Potri.005G215700 Potri.010G070600 Potri.004G235600 Potri.002G072300 Potri.001G338400 Potri.007G011100 Potri.004G133500 Potri.002G233500 Potri.003G149800 Potri.011G016500 Potri.014G052500
Potri.010G177300 Potri.002G084400 Potri.015G106900 Potri.008G007000 Potri.014G129800 Potri.010G111400 Potri.009G093700 Potri.016G143200 Potri.017G128300 Potri.007G116100 Potri.T124900 Potri.006G087900 Potri.002G253600 Potri.018G021600 Potri.001G237900 Potri.003G169200 Potri.004G080200 Potri.008G007200 Potri.016G143700 Potri.015G010300 Potri.002G194400 Potri.007G065800 Potri.008G031700 Potri.004G012900 Potri.001G117100
Potri.002G186400 Potri.010G161600 Potri.012G057500 Potri.006G085600 Potri.014G022300 Potri.002G095400 Potri.001G206700 Potri.015G097800 Potri.005G247100 Potri.006G221500 Potri.006G010400 Potri.008G169900 Potri.019G051200 Potri.016G032300 Potri.004G007400 Potri.019G053900 Potri.011G065100 Potri.017G115300 Potri.011G047300 Potri.010G160000 Potri.008G121500 Potri.009G142800 Potri.014G032900 Potri.008G148300 Potri.015G075900
Potri.001G192500 Potri.003G059300 Potri.011G132700 Potri.015G108500 Potri.008G191600 Potri.005G178800 Potri.013G051100 Potri.014G046900 Potri.019G096400 Potri.013G038900 Potri.004G025700 Potri.002G172800 Potri.009G073200 Potri.006G215500 Potri.010G179200 Potri.012G114800 Potri.001G453600 Potri.009G089600 Potri.012G010800 Potri.017G139600 Potri.019G048600 Potri.002G086300 Potri.T157000 Potri.009G084800 Potri.005G173900
Potri.014G100900 Potri.017G018400 Potri.019G103200 Potri.012G143300 Potri.018G038000 Potri.005G253700 Potri.010G178000 Potri.015G089100 Potri.007G039300 Potri.016G004400 Potri.001G142000 Potri.007G071200 Potri.010G196100 Potri.009G054500 Potri.015G096300 Potri.012G117600 Potri.006G126900 Potri.011G009300 Potri.002G232500 Potri.001G331400 Potri.016G048700 Potri.019G032000 Potri.003G106800 Potri.T036600 Potri.014G103600
Potri.010G205200 Potri.002G129100 Potri.002G099300 Potri.011G051600 Potri.017G084400 Potri.018G066900 Potri.011G140000 Potri.019G128900 Potri.005G042400 Potri.010G143700 Potri.018G041100 Potri.T166600 Potri.008G026200 Potri.004G038200 Potri.005G070700 Potri.002G123800 Potri.002G204900 Potri.005G078500 Potri.004G003500 Potri.006G149800 Potri.012G053600 Potri.006G222800 Potri.004G221000 Potri.010G240800 Potri.007G032300
Potri.018G037500 Potri.017G139200 Potri.005G000300 Potri.T055300 Potri.019G051900 Potri.016G033300 Potri.018G026200 Potri.017G121300 Potri.019G086300 Potri.017G022100 Potri.002G064900 Potri.002G218200 Potri.005G236100 Potri.011G035500 Potri.002G167400 Potri.002G108000 Potri.007G031800 Potri.006G113100 Potri.010G063400 Potri.003G019000 Potri.001G068300 Potri.001G368600 Potri.006G121500 Potri.014G194000 Potri.003G180200
Potri.006G137600 Potri.015G042500 Potri.013G122800 Potri.001G343500 Potri.T036000 Potri.001G366300 Potri.018G139300 Potri.001G078700 Potri.007G062600 Potri.001G240200 Potri.001G309000 Potri.005G195600 Potri.002G001100 Potri.016G084500 Potri.012G033000 Potri.009G049100 Potri.012G005900 Potri.018G048500 Potri.010G033300 Potri.002G076900 Potri.007G102600 Potri.015G039100 Potri.002G194300 Potri.007G095200 Potri.015G113300
Potri.011G154800 Potri.010G099900 Potri.009G105900 Potri.002G181400 Potri.001G145100 Potri.005G148300 Potri.011G101100 Potri.001G123300 Potri.017G106500 Potri.004G220700 Potri.017G107400 Potri.010G040500 Potri.006G174000 Potri.009G065100 Potri.011G058700 Potri.003G121900 Potri.T023900 Potri.002G177700 Potri.T101400 Potri.006G253700 Potri.001G267200 Potri.008G072600 Potri.018G113400 Potri.T122300 Potri.001G067200
Potri.008G035400 Potri.003G085000 Potri.018G101300 Potri.006G116000 Potri.006G109100 Potri.011G071400 Potri.009G011800 Potri.017G058800 Potri.002G194700 Potri.013G009000 Potri.016G065200 Potri.007G107200 Potri.006G148600 Potri.014G163000 Potri.017G036000 Potri.003G165800 Potri.010G089300 Potri.001G322100 Potri.004G154200 Potri.006G172900 Potri.004G104300 Potri.008G127400 Potri.004G236800 Potri.006G180500 Potri.006G218600
Potri.004G057600 Potri.016G060100 Potri.006G121600 Potri.002G213900 Potri.003G024700 Potri.006G213600 Potri.012G035400 Potri.010G075700 Potri.009G122200 Potri.014G094600 Potri.018G076400 Potri.006G090600 Potri.005G141100 Potri.006G280400 Potri.001G168200 Potri.002G002000 Potri.002G227100 Potri.T106700 Potri.002G171400 Potri.008G143100 Potri.018G089900 Potri.006G044800 Potri.014G095000 Potri.005G044800 Potri.014G055800
Potri.014G153900 Potri.005G088700 Potri.005G015800 Potri.009G082500 Potri.T107600 Potri.010G079300 Potri.007G077100 Potri.012G028000 Potri.015G048700 Potri.003G177200 Potri.016G028800 Potri.009G060600 Potri.002G087800 Potri.T040000 Potri.018G099700 Potri.008G138400 Potri.014G062700 Potri.015G133800 Potri.004G076300 Potri.008G180000 Potri.012G013400 Potri.010G248400 Potri.005G097600 Potri.016G001900 Potri.014G099600
Potri.006G176400 Potri.006G001500 Potri.T158300 Potri.014G132900 Potri.009G014400 Potri.001G399900 Potri.001G158300 Potri.015G054800 Potri.008G128000 Potri.005G041100 Potri.001G091500 Potri.001G127000 Potri.009G100700 Potri.008G145500 Potri.008G057400 Potri.006G200100 Potri.010G219300 Potri.017G060300 Potri.004G130400 Potri.007G048600 Potri.006G067700 Potri.001G126300 Potri.001G113800 Potri.001G438100 Potri.002G026700
Potri.005G065200 Potri.011G148700 Potri.017G121000 Potri.004G120000 Potri.003G079200 Potri.010G159100 Potri.004G057800 Potri.003G113100 Potri.011G061300 Potri.001G384300 Potri.001G414900 Potri.008G093100 Potri.005G077000 Potri.009G046500 Potri.004G072200 Potri.011G062300 Potri.007G091400 Potri.006G162900 Potri.009G156600 Potri.008G026900 Potri.011G140900 Potri.016G120100 Potri.012G037000 Potri.011G092800 Potri.018G141800
Potri.016G069700 Potri.014G044600 Potri.017G105400 Potri.001G216200 Potri.014G080600 Potri.001G034200 Potri.010G195000 Potri.001G390000 Potri.001G205400 Potri.002G086200 Potri.018G052700 Potri.014G145400 Potri.010G190100 Potri.012G145500 Potri.006G121300 Potri.001G129000 Potri.001G349200 Potri.015G144700 Potri.016G046500 Potri.001G157900 Potri.004G089300 Potri.001G079100 Potri.001G123400 Potri.004G025000 Potri.018G075400
Potri.009G060900 Potri.003G149600 Potri.002G211000 Potri.017G128200 Potri.013G010900 Potri.001G415800 Potri.002G110500 Potri.017G045700 Potri.002G128800 Potri.015G097500 Potri.014G037400 Potri.T072700 Potri.011G144700 Potri.004G228200 Potri.001G050100 Potri.006G043300 Potri.009G032900 Potri.009G083900 Potri.008G217600 Potri.007G001700 Potri.012G115200 Potri.013G069000 Potri.006G279600 Potri.005G062200 Potri.007G005300
Potri.006G214700 Potri.002G019300 Potri.001G080300 Potri.019G106600 Potri.012G099200 Potri.001G267400 Potri.010G156500 Potri.012G070700 Potri.001G456600 Potri.006G145600 Potri.008G150200 Potri.017G058900 Potri.001G107300 Potri.T053300 Potri.004G075800 Potri.001G419600 Potri.011G056700 Potri.013G093200 Potri.008G054100 Potri.001G408300 Potri.001G058600 Potri.019G083900 Potri.011G097500 Potri.002G149300 Potri.014G072600
Potri.007G028000 Potri.004G046900 Potri.018G132700 Potri.018G015100 Potri.013G012200 Potri.003G099600 Potri.017G023400 Potri.001G394300 Potri.018G103500 Potri.008G033800 Potri.013G001200 Potri.001G269900 Potri.016G068900 Potri.T117800 Potri.006G077000 Potri.001G386800 Potri.014G147700 Potri.012G133000 Potri.008G134600 Potri.001G214000 Potri.011G118100 Potri.008G132100 Potri.005G133700 Potri.001G404100 Potri.018G008100
Potri.009G138100 Potri.016G044200 Potri.004G059400 Potri.005G173800 Potri.007G136400 Potri.014G146400 Potri.005G058500 Potri.014G085500 Potri.001G437900 Potri.006G127300 Potri.008G049500 Potri.001G318800 Potri.018G065900 Potri.002G048500 Potri.018G114000 Potri.006G257100 Potri.010G044300 Potri.007G066900 Potri.008G207700 Potri.009G029300 Potri.T120500 Potri.011G035700 Potri.003G123200 Potri.003G127800 Potri.003G082100
Potri.016G026100 Potri.004G085700 Potri.006G281300 Potri.018G105200 Potri.016G072000 Potri.017G140000 Potri.005G162400 Potri.017G076400 Potri.001G052100 Potri.001G174600 Potri.001G312400 Potri.T029900 Potri.001G006700 Potri.002G114800 Potri.007G019300 Potri.016G035000 Potri.007G131100 Potri.015G039400 Potri.T071000 Potri.013G135200 Potri.001G427800 Potri.010G071300 Potri.001G016200 Potri.015G045100 Potri.014G073000
Potri.015G007500 Potri.001G324700 Potri.013G082600 Potri.005G022800 Potri.008G075900 Potri.010G155500 Potri.002G061400 Potri.005G073200 Potri.001G181000 Potri.007G055000 Potri.008G058100 Potri.011G017200 Potri.011G117800 Potri.018G055400 Potri.007G012600 Potri.012G029700 Potri.007G020500 Potri.012G070500 Potri.001G247300 Potri.T105400 Potri.014G140000 Potri.T139100 Potri.005G049300 Potri.006G234100 Potri.010G238800
Potri.004G145800 Potri.008G046000 Potri.018G002300 Potri.014G106100 Potri.013G130400 Potri.014G119600 Potri.006G209800 Potri.001G262400 Potri.008G117700 Potri.001G210100 Potri.001G282100 Potri.005G067700 Potri.017G068100 Potri.007G090700 Potri.019G060000 Potri.010G088000 Potri.T021000 Potri.019G077200 Potri.002G188500 Potri.008G191500 Potri.010G016200 Potri.005G105600 Potri.001G353700 Potri.008G223300 Potri.014G068500
Potri.014G171200 Potri.011G025800 Potri.005G007800 Potri.001G252400 Potri.004G061500 Potri.006G023700 Potri.005G136700 Potri.001G316200 Potri.002G203100 Potri.018G073100 Potri.013G147200 Potri.008G101900 Potri.014G001000 Potri.T174400 Potri.T038900 Potri.011G143400 Potri.012G073900 Potri.002G029800 Potri.003G143100 Potri.010G166800 Potri.013G153000 Potri.002G105700 Potri.012G120800 Potri.013G133400 Potri.018G079100
Potri.003G095200 Potri.014G134400 Potri.015G124100 Potri.019G095900 Potri.007G005000 Potri.002G069000 Potri.005G081500 Potri.006G276800 Potri.T178800 Potri.018G109100 Potri.008G107900 Potri.015G110400 Potri.008G000600 Potri.006G082300 Potri.002G149700 Potri.002G098600 Potri.011G023500 Potri.014G136100 Potri.006G169100 Potri.002G030100 Potri.011G007700 Potri.001G340300 Potri.006G006700 Potri.T061800 Potri.008G094100
Potri.005G050400 Potri.010G132700 Potri.013G158000 Potri.015G074800 Potri.014G052600 Potri.015G080200 Potri.002G215700 Potri.003G004300 Potri.017G149700 Potri.019G036900 Potri.007G137500 Potri.002G019500 Potri.015G000600 Potri.016G011700 Potri.015G094600 Potri.006G071000 Potri.003G088800 Potri.010G107300 Potri.011G139200 Potri.009G101100 Potri.012G079600 Potri.006G070200 Potri.001G343900 Potri.012G096900 Potri.004G172600
Potri.003G011300 Potri.001G236900 Potri.002G128100 Potri.011G114000 Potri.018G030000 Potri.010G203000 Potri.001G155000 Potri.018G056600 Potri.004G174800 Potri.009G106900 Potri.006G011500 Potri.005G227700 Potri.006G141200 Potri.009G090600 Potri.015G048800 Potri.003G178200 Potri.006G088600 Potri.012G091000 Potri.006G208900 Potri.006G015600 Potri.012G097800 Potri.016G007700 Potri.004G059000 Potri.003G087900 Potri.006G268600
Potri.001G053500 Potri.017G068000 Potri.004G066700 Potri.001G102400 Potri.004G093600 Potri.010G189300 Potri.001G136700 Potri.002G015500 Potri.019G051600 Potri.009G128000 Potri.001G113600 Potri.019G057600 Potri.T031700 Potri.007G032100 Potri.017G139300 Potri.001G226300 Potri.001G384400 Potri.010G014000 Potri.014G196600 Potri.005G091700 Potri.016G109300 Potri.016G093200 Potri.005G090500 Potri.004G087000 Potri.T159300
Potri.016G081400 Potri.T152600 Potri.008G156500 Potri.019G018000 Potri.002G049700 Potri.013G030900 Potri.014G135400 Potri.019G038000 Potri.002G050600 Potri.018G097100 Potri.011G072900 Potri.006G268400 Potri.002G107000 Potri.002G166200 Potri.015G121400 Potri.005G034200 Potri.004G013400 Potri.006G204500 Potri.006G070100 Potri.010G036900 Potri.014G007400 Potri.004G212100 Potri.004G093300 Potri.T083400 Potri.012G131600
Potri.004G019900 Potri.017G035400 Potri.001G413300 Potri.006G013400 Potri.010G059700 Potri.T086900 Potri.006G274000 Potri.007G110700 Potri.001G440600 Potri.001G109900 Potri.001G280700 Potri.002G077800 Potri.003G196000 Potri.005G068900 Potri.T051100 Potri.001G030400 Potri.003G114100 Potri.002G043300 Potri.014G180500 Potri.014G052100 Potri.019G097500 Potri.008G115100 Potri.010G073100 Potri.008G054000 Potri.001G129300
Potri.019G060100 Potri.002G244100 Potri.008G111700 Potri.004G137900 Potri.015G118100 Potri.019G027800 Potri.002G139400 Potri.015G091300 Potri.011G006500 Potri.003G073700 Potri.017G034100 Potri.018G035100 Potri.004G100900 Potri.003G022300 Potri.005G225400 Potri.011G141600 Potri.010G163900 Potri.012G022000 Potri.005G203300 Potri.011G083800 Potri.011G033500 Potri.005G242800 Potri.001G157800 Potri.016G141000 Potri.002G184500
Potri.003G069300 Potri.010G192100 Potri.001G046300 Potri.014G087400 Potri.010G160800 Potri.T146600 Potri.012G017300 Potri.012G062400 Potri.012G119800 Potri.004G115500 Potri.011G117100 Potri.013G081200 Potri.011G144300 Potri.018G020300 Potri.016G131800 Potri.015G086400 Potri.002G133400 Potri.011G080500 Potri.019G117500 Potri.003G051300 Potri.001G457300 Potri.T064400 Potri.002G179200 Potri.013G100300 Potri.001G311800
Potri.005G100200 Potri.012G116100 Potri.015G097700 Potri.011G083500 Potri.005G191400 Potri.019G079100 Potri.010G023100 Potri.010G198400 Potri.003G086200 Potri.004G018800 Potri.017G029700 Potri.015G031200 Potri.005G053500 Potri.005G006900 Potri.012G069100 Potri.005G008400 Potri.010G178100 Potri.006G170700 Potri.014G142700 Potri.009G150600 Potri.003G211800 Potri.010G227500 Potri.010G056200 Potri.011G122300 Potri.007G034400
Potri.013G158600 Potri.005G101700 Potri.003G188200 Potri.010G059600 Potri.015G113600 Potri.005G047300 Potri.004G066200 Potri.002G025100 Potri.011G094100 Potri.003G224000 Potri.006G203300 Potri.014G172500 Potri.008G167800 Potri.016G027300 Potri.003G036900 Potri.009G160500 Potri.009G058600 Potri.T078100 Potri.014G012000 Potri.012G075300 Potri.011G072000 Potri.014G182400 Potri.011G041900 Potri.019G011600 Potri.002G189700
Potri.015G014300 Potri.007G050700 Potri.001G318000 Potri.005G072200 Potri.005G183900 Potri.001G308800 Potri.014G138500 Potri.013G040400 Potri.010G215100 Potri.T078700 Potri.005G127500 Potri.017G051600 Potri.001G143500 Potri.011G083700 Potri.T073100 Potri.004G151800 Potri.005G075600 Potri.013G156000 Potri.003G107400 Potri.009G058900 Potri.006G000200 Potri.001G301700 Potri.015G079700 Potri.019G098600 Potri.010G121500
Potri.016G025000 Potri.001G250400 Potri.001G204600 Potri.010G130300 Potri.007G034300 Potri.004G074300 Potri.015G012900 Potri.006G227200 Potri.003G223100 Potri.008G193400 Potri.018G063700 Potri.010G038300 Potri.001G182300 Potri.016G126100 Potri.013G095600 Potri.006G205600 Potri.012G069500 Potri.002G244800 Potri.001G081300 Potri.001G046700 Potri.001G367900 Potri.011G164600 Potri.001G368800 Potri.010G163000 Potri.018G150300
Potri.005G206400 Potri.002G122400 Potri.001G150500 Potri.010G243000 Potri.009G121600 Potri.014G093600 Potri.001G095600 Potri.014G068700 Potri.013G082200 Potri.006G183600 Potri.001G373600 Potri.001G174300 Potri.006G245800 Potri.009G109700 Potri.015G131200 Potri.017G066300 Potri.010G146800 Potri.015G082800 Potri.002G191700 Potri.002G152200 Potri.005G191900 Potri.008G074200 Potri.005G214000 Potri.008G089100 Potri.010G093600
Potri.016G111400 Potri.002G011100 Potri.008G142300 Potri.017G104300 Potri.001G443400 Potri.010G168900 Potri.006G221200 Potri.001G323100 Potri.005G187000 Potri.004G057300 Potri.005G061300 Potri.004G192000 Potri.002G178900 Potri.001G107200 Potri.005G035800 Potri.006G101800 Potri.019G122200 Potri.018G137100 Potri.T152400 Potri.010G126000 Potri.003G180500 Potri.011G121400 Potri.009G017600 Potri.013G047600 Potri.003G033800
Potri.004G091900 Potri.001G451500 Potri.002G222300 Potri.001G118800 Potri.013G125400 Potri.014G081200 Potri.018G062400 Potri.002G146900 Potri.011G007600 Potri.006G051300 Potri.006G241600 Potri.001G166000 Potri.010G026000 Potri.006G083700 Potri.017G096400 Potri.014G109800 Potri.009G002100 Potri.008G194900 Potri.004G075600 Potri.002G019000 Potri.007G099600 Potri.008G030400 Potri.001G131400 Potri.002G115000 Potri.015G119300
Potri.010G007600 Potri.013G008400 Potri.009G018800 Potri.008G128700 Potri.004G090500 Potri.009G033300 Potri.005G169900 Potri.007G139800 Potri.006G263700 Potri.018G121100 Potri.010G251100 Potri.013G054800 Potri.009G099200 Potri.015G037400 Potri.002G040600 Potri.011G114500 Potri.003G094600 Potri.019G097400 Potri.013G012800 Potri.007G063600 Potri.015G134200 Potri.008G111900 Potri.012G045500 Potri.018G026100 Potri.004G080700
Potri.010G177400 Potri.004G020400 Potri.017G049600 Potri.013G155100 Potri.015G013900 Potri.013G019300 Potri.005G112800 Potri.004G208800 Potri.001G140400 Potri.001G162700 Potri.001G008200 Potri.017G100800 Potri.006G219400 Potri.017G108100 Potri.003G122000 Potri.008G002400 Potri.008G170000 Potri.016G081900 Potri.013G091200 Potri.011G106700 Potri.018G102800 Potri.015G031000 Potri.001G193900 Potri.009G170000 Potri.013G054700
Potri.011G061900 Potri.012G113200 Potri.015G066500 Potri.016G020300 Potri.008G088200 Potri.005G084700 Potri.009G073800 Potri.002G137000 Potri.001G184300 Potri.017G124000 Potri.002G073100 Potri.005G055900 Potri.005G244000 Potri.012G055300 Potri.018G109000 Potri.014G128500 Potri.018G104800 Potri.010G153300 Potri.003G213900 Potri.010G026800 Potri.013G045700 Potri.019G019000 Potri.012G002500 Potri.001G184900 Potri.010G136200
Potri.001G461300 Potri.009G008500 Potri.011G059300 Potri.018G080700 Potri.004G113900 Potri.013G047200 Potri.001G104800 Potri.014G151300 Potri.007G032900 Potri.006G053900 Potri.018G021700 Potri.008G147800 Potri.005G178200 Potri.001G162900 Potri.001G176300 Potri.014G024000 Potri.016G075700 Potri.005G090800 Potri.003G150800 Potri.T004000 Potri.008G085400 Potri.001G191100 Potri.014G148000 Potri.001G243400 Potri.016G048500
Potri.001G184500 Potri.018G041300 Potri.014G064500 Potri.002G262900 Potri.013G016100 Potri.012G111100 Potri.001G102900 Potri.014G071100 Potri.001G243900 Potri.014G061500 Potri.004G042800 Potri.016G118100 Potri.001G283500 Potri.009G133400 Potri.003G171300 Potri.010G219600 Potri.010G039600 Potri.002G044000 Potri.005G043200 Potri.014G083300 Potri.010G199500 Potri.012G085100 Potri.008G145800 Potri.004G176200 Potri.014G152500
Potri.010G143400 Potri.001G390800 Potri.001G141600 Potri.018G010500 Potri.008G049900 Potri.006G084200 Potri.007G082300 Potri.003G091800 Potri.014G046200 Potri.001G229900 Potri.019G025700 Potri.001G216900 Potri.015G103900 Potri.008G079700 Potri.019G133500 Potri.010G182900 Potri.005G196300 Potri.003G033200 Potri.009G091600 Potri.013G119800 Potri.001G256700 Potri.008G007300 Potri.018G141700 Potri.019G053200 Potri.015G064900
Potri.018G092400 Potri.015G129900 Potri.012G090800 Potri.T165800 Potri.014G008000 Potri.019G093300 Potri.017G008800 Potri.015G050700 Potri.008G120700 Potri.T113400 Potri.006G160600 Potri.002G250000 Potri.001G444300 Potri.008G095600 Potri.006G076700 Potri.003G220900 Potri.012G089100 Potri.010G132500 Potri.T026100 Potri.013G021500 Potri.010G038700 Potri.002G132900 Potri.001G088400 Potri.013G134500 Potri.009G156800
Potri.006G015400 Potri.011G092500 Potri.018G046900 Potri.004G072600 Potri.004G061100 Potri.015G061400 Potri.002G152100 Potri.012G071900 Potri.018G006100 Potri.015G052100 Potri.010G110300 Potri.007G147100 Potri.007G110800 Potri.006G054700 Potri.015G067000 Potri.014G169400 Potri.006G197100 Potri.007G091600 Potri.002G120900 Potri.017G105700 Potri.008G047300 Potri.015G074200 Potri.002G143600 Potri.010G121800 Potri.001G047300
Potri.018G059300 Potri.002G151800 Potri.018G062900 Potri.001G434300 Potri.015G049500 Potri.008G146000 Potri.006G170800 Potri.002G015100 Potri.001G103300 Potri.015G039600 Potri.001G231000 Potri.005G015700 Potri.001G010400 Potri.005G106200 Potri.011G110800 Potri.006G034800 Potri.005G059200 Potri.008G035500 Potri.006G247900 Potri.001G325500 Potri.003G089900 Potri.013G051500 Potri.003G156900 Potri.T168700 Potri.019G058200
Potri.018G118200 Potri.012G048300 Potri.001G274900 Potri.002G104300 Potri.013G094600 Potri.010G145800 Potri.014G070900 Potri.015G148200 Potri.011G011100 Potri.003G170200 Potri.008G100200 Potri.003G171100 Potri.004G142100 Potri.001G272300 Potri.012G047400 Potri.001G458300 Potri.001G021400 Potri.017G067600 Potri.012G129000 Potri.008G039100 Potri.001G255900 Potri.008G087900 Potri.007G130200 Potri.001G378900 Potri.019G087000
Potri.001G386600 Potri.001G063400 Potri.014G022000 Potri.005G150600 Potri.002G141600 Potri.010G064300 Potri.019G069500 Potri.002G010700 Potri.011G099000 Potri.006G111900 Potri.002G033500 Potri.010G127900 Potri.004G065700 Potri.010G173200 Potri.004G081400 Potri.010G139200 Potri.017G101400 Potri.005G199700 Potri.009G044400 Potri.004G145900 Potri.005G250800 Potri.011G162000 Potri.002G169300 Potri.003G087100 Potri.001G167000
Potri.018G066100 Potri.017G111400 Potri.010G226700 Potri.004G207400 Potri.002G068900 Potri.012G054200 Potri.018G084700 Potri.004G189200 Potri.005G087900 Potri.002G031800 Potri.006G148300 Potri.005G103900 Potri.005G226600 Potri.017G078800 Potri.009G012700 Potri.009G084500 Potri.015G080900 Potri.014G191300 Potri.001G275400 Potri.004G148300 Potri.001G112900 Potri.018G039300 Potri.001G447100 Potri.018G074900 Potri.001G311000
Potri.016G002300 Potri.009G116900 Potri.005G181300 Potri.008G026800 Potri.005G016600 Potri.006G256600 Potri.004G050200 Potri.002G114100 Potri.006G099800 Potri.009G032400 Potri.010G113100 Potri.008G057100 Potri.006G142100 Potri.014G114200 Potri.010G070400 Potri.003G060900 Potri.018G085900 Potri.006G039700 Potri.009G040500 Potri.001G109800 Potri.002G213600 Potri.005G249900 Potri.T031000 Potri.002G116100 Potri.T177500
Potri.013G097500 Potri.012G062900 Potri.005G134200 Potri.006G063100 Potri.010G048800 Potri.011G131000 Potri.006G008800 Potri.003G059400 Potri.003G111700 Potri.013G042400 Potri.008G146500 Potri.015G066100 Potri.003G122300 Potri.001G167100 Potri.018G004700 Potri.014G049300 Potri.010G137400 Potri.001G249700 Potri.011G161600 Potri.010G231300 Potri.016G142600 Potri.005G025500 Potri.008G154400 Potri.015G032700 Potri.001G047800
Potri.007G146000 Potri.010G044200 Potri.007G011700 Potri.017G062400 Potri.010G137600 Potri.006G233900 Potri.007G129000 Potri.006G032100 Potri.T126600 Potri.009G045600 Potri.005G175000 Potri.005G055400 Potri.002G092000 Potri.011G050000 Potri.018G108300 Potri.008G042000 Potri.010G150600 Potri.006G254300 Potri.014G008200 Potri.014G136300 Potri.010G064500 Potri.016G081800 Potri.010G186500 Potri.001G116800 Potri.002G135300
Potri.T165100 Potri.004G220800 Potri.001G207100 Potri.003G119400 Potri.005G196500 Potri.012G090300 Potri.018G064700 Potri.017G053300 Potri.T085700 Potri.003G155200 Potri.012G143700 Potri.008G052900 Potri.003G077300 Potri.008G179500 Potri.012G057900 Potri.002G183600 Potri.015G007800 Potri.002G070200 Potri.004G123700 Potri.010G110700 Potri.006G191700 Potri.010G218300 Potri.001G229400 Potri.009G054800 Potri.017G030200
Potri.010G175000 Potri.001G387700 Potri.008G182900 Potri.016G107300 Potri.016G079400 Potri.016G132300 Potri.003G077500 Potri.008G137500 Potri.001G468900 Potri.017G012400 Potri.008G163000 Potri.001G469600 Potri.010G057700 Potri.006G271500 Potri.012G028300 Potri.008G118200 Potri.003G045400 Potri.004G198400 Potri.003G207600 Potri.002G124100 Potri.017G002500 Potri.006G137000 Potri.013G012400 Potri.010G162900 Potri.003G179200
Potri.019G106300 Potri.002G195100 Potri.006G186000 Potri.003G162400 Potri.009G092500 Potri.008G019900 Potri.009G053600 Potri.016G123800 Potri.018G036100 Potri.018G062000 Potri.019G029500 Potri.009G111000 Potri.016G119200 Potri.016G132600 Potri.006G179100 Potri.016G063800 Potri.018G032800 Potri.009G014700 Potri.002G010800 Potri.001G459400 Potri.009G123100 Potri.003G224200 Potri.004G206700 Potri.004G029900 Potri.006G128800
Potri.008G094600 Potri.007G110600 Potri.008G170900 Potri.001G307000 Potri.010G131000 Potri.007G132900 Potri.006G188100 Potri.001G014400 Potri.003G027000 Potri.015G023200 Potri.014G194200 Potri.016G032400 Potri.017G149300 Potri.002G170900 Potri.005G220900 Potri.005G054100 Potri.005G058300 Potri.002G208100 Potri.009G105600 Potri.018G133600 Potri.002G127300 Potri.014G070300 Potri.012G026200 Potri.T041900 Potri.011G137200
Potri.010G151300 Potri.013G044800 Potri.007G067700 Potri.001G223100 Potri.006G001600 Potri.005G227100 Potri.019G047800 Potri.012G057800 Potri.001G190200 Potri.004G047400 Potri.018G104700 Potri.001G246100 Potri.016G066900 Potri.005G214400 Potri.019G044600 Potri.006G079600 Potri.002G153900 Potri.013G085500 Potri.002G226800 Potri.016G036600 Potri.001G184000 Potri.012G046800 Potri.010G066000 Potri.T122500 Potri.005G097400
Potri.012G051400 Potri.017G031600 Potri.011G071900 Potri.014G047200 Potri.017G143200 Potri.019G074700 Potri.004G053100 Potri.007G101700 Potri.004G077000 Potri.001G425000 Potri.011G161500 Potri.008G081800 Potri.017G003600 Potri.016G056800 Potri.006G210000 Potri.010G178800 Potri.016G065700 Potri.T126000 Potri.T091800 Potri.019G067400 Potri.008G152300 Potri.007G026000 Potri.004G028200 Potri.003G139600 Potri.017G106400
Potri.010G227900 Potri.006G038700 Potri.006G064300 Potri.018G005000 Potri.006G035900 Potri.018G090000 Potri.008G157700 Potri.003G195700 Potri.019G061600 Potri.003G132600 Potri.018G042100 Potri.012G065800 Potri.011G060900 Potri.018G040300 Potri.008G072400 Potri.005G119200 Potri.018G102500 Potri.008G120900 Potri.014G054700 Potri.001G123500 Potri.009G036300 Potri.005G130400 Potri.013G073800 Potri.003G072400 Potri.006G198800
Potri.012G142200 Potri.T146200 Potri.014G119100 Potri.013G105800 Potri.015G112900 Potri.010G106400 Potri.001G370200 Potri.003G148700 Potri.003G112500 Potri.005G179400 Potri.006G116800 Potri.010G254900 Potri.009G016200 Potri.006G268900 Potri.014G143100 Potri.004G172200 Potri.006G232300 Potri.005G109700 Potri.T060900 Potri.001G387600 Potri.001G333000 Potri.006G012500 Potri.005G146500 Potri.009G155000 Potri.005G229800
Potri.009G142900 Potri.001G178800 Potri.019G062800 Potri.002G198300 Potri.009G090500 Potri.019G098500 Potri.016G001300 Potri.018G035400 Potri.014G075200 Potri.002G222600 Potri.003G194400 Potri.005G136400 Potri.014G179700 Potri.014G088200 Potri.002G004800 Potri.008G142600 Potri.018G108200 Potri.013G079800 Potri.011G125200 Potri.015G021200 Potri.017G016400 Potri.001G305800 Potri.010G091200 Potri.012G023400 Potri.006G150500
Potri.010G047600 Potri.006G185900 Potri.008G218200 Potri.001G394900 Potri.002G263400 Potri.006G152100 Potri.015G051800 Potri.015G113400 Potri.012G096800 Potri.011G087200 Potri.009G103200 Potri.019G002900 Potri.002G124400 Potri.010G010300 Potri.007G009000 Potri.006G183400 Potri.013G136200 Potri.015G012300 Potri.006G096300 Potri.002G258700 Potri.002G251400 Potri.001G349600 Potri.016G023100 Potri.T141800 Potri.017G053500
Potri.007G046700 Potri.008G166900 Potri.002G157000 Potri.009G002900 Potri.003G060100 Potri.T078400 Potri.014G138400 Potri.018G125100 Potri.004G143300 Potri.008G142500 Potri.008G137900 Potri.003G116400 Potri.001G090400 Potri.013G064500 Potri.011G103400 Potri.005G004300 Potri.011G088100 Potri.014G088700 Potri.018G059800 Potri.005G240600 Potri.006G255700 Potri.008G085600 Potri.004G187700 Potri.001G306100 Potri.013G059000
Potri.010G125600 Potri.006G141100 Potri.010G086100 Potri.005G161500 Potri.014G008500 Potri.004G038100 Potri.010G239500 Potri.015G083700 Potri.001G041100 Potri.010G183400 Potri.017G114700 Potri.001G370600 Potri.001G446100 Potri.014G010800 Potri.008G106300 Potri.010G104300 Potri.010G083300 Potri.002G256600 Potri.003G066900 Potri.005G092000 Potri.016G034900 Potri.003G119000 Potri.007G052200 Potri.010G161700 Potri.003G009400
Potri.019G046600 Potri.017G024700 Potri.005G184000 Potri.001G002300 Potri.014G006900 Potri.008G097500 Potri.T070700 Potri.019G108400 Potri.017G111600 Potri.010G057400 Potri.T007000 Potri.001G070900 Potri.008G217300 Potri.006G255400 Potri.003G095000 Potri.012G078600 Potri.015G058500 Potri.010G164500 Potri.008G202300 Potri.005G167000 Potri.001G121600 Potri.001G130500 Potri.013G045800 Potri.014G181300 Potri.011G046400
Potri.005G212700 Potri.015G078500 Potri.005G093300 Potri.006G228000 Potri.014G082700 Potri.017G012500 Potri.017G142000 Potri.013G147800 Potri.002G089800 Potri.009G040100 Potri.006G115700 Potri.010G225600 Potri.005G245900 Potri.016G140900 Potri.011G028200 Potri.008G073500 Potri.018G011300 Potri.007G138700 Potri.002G087900 Potri.T164800 Potri.018G081200 Potri.007G080300 Potri.003G079900 Potri.008G006700 Potri.002G159500

Regulon: Potri.007G036400 targets
